# Taurine and hypotaurine metabolism - Actinomyces naeslundii
KEGG pathway ane00430
Organism: Actinomyces naeslundii (Prokaryotes > Bacteria > Actinomycetota > Actinomyces)
Genes are placed on KEGG's reference pathway by orthology. The organism may not use every step.
Class: Metabolism > Metabolism of other amino acids

Phosphate acetyltransferase-acetate kinase pathway, acetyl-CoA => acetate (module M00579, complete in this genome):
(1) Acetyl-CoA <=> Acetyl phosphate. Acetyl-CoA + Orthophosphate <=> CoA + Acetyl phosphate (R00230, EC 2.3.1.8). Catalysed by phosphate acetyltransferase: pta (ATCC27039_02550).
(2) Acetyl phosphate <=> Acetate. ATP + Acetate <=> ADP + Acetyl phosphate (R00315, EC 2.7.2.1). Catalysed by acetate kinase: ackA (ATCC27039_02540).

Further reactions:
* L-Alanine <=> Pyruvate. L-Alanine + NAD+ + H2O <=> Pyruvate + Ammonia + NADH + H+ (R00396, EC 1.4.1.1). Catalysed by alanine dehydrogenase: ald (ATCC27039_16860).

Modules complete in this genome:
* Phosphate acetyltransferase-acetate kinase pathway, acetyl-CoA => acetate (M00579)
